Organism: Vibrio rumoiensis 1S-45. Proteins placed by automatic annotation (unreviewed entries).

Member: acyl phosphate:glycerol-3-phosphate acyltransferase (EC 2.3.1.275). Genes: plsY (A1QC_08845, A0A1E5E2M3)
  an acyl phosphate + sn-glycerol 3-phosphate = a 1-acyl-sn-glycero-3-phosphate + phosphate [RHEA:34075]
Member: phosphate acyltransferase (EC 2.3.1.274). Genes: plsX (A1QC_00775, A0A1E5E3L9)
  a fatty acyl-[ACP] + phosphate = an acyl phosphate + holo-[ACP] [RHEA:42292]

Pathway: phospholipid metabolism (lipid metabolism) in Vibrio rumoiensis 1S-45.
